Organism: Cardamine hirsuta
Source: MapMan bin assignment (PLAZA 5.0)

Genes assigned to this bin (1):
- CARHR199090

MapMan bin: Protein homeostasis > ubiquitin-proteasome system > ubiquitin-fold protein deconjugation > RUB deconjugation > COP9 signalosome complex > component CSN3
Identifier: 19.2.3.3.1.3
Parent bin: Protein homeostasis > ubiquitin-proteasome system > ubiquitin-fold protein deconjugation > RUB deconjugation > COP9 signalosome complex
